Pentose and glucuronate interconversions in Micromonospora cremea DSM 45599
Subsystem of EMBL GEMs Micromonospora cremea DSM 45599, a genome-scale metabolic model of Micromonospora cremea DSM 45599. It holds 3 reactions and 2 genes.
The model file names no subsystems; reactions are grouped by the subsystem or pathway that their identifiers have in BiGG, VMH, KEGG or MetaCyc, so a group may be only a fragment of its pathway.

- H+ [extracellular space] + Ribitol [extracellular space] -> H+ [cytosol] + Ribitol [cytosol]. Ribitol transport in via proton symporter, no gene assigned.
- Nicotinamide adenine dinucleotide + Ribitol <-> H+ + Nicotinamide adenine dinucleotide - reduced + D-Ribulose in the cytosol. Ribitol dehydrogenase (EC 1.1.1.56), encoded by WP_074307765.1.
- ATP + D-Ribulose -> ADP + H+ + D-Ribulose 5-phosphate in the cytosol. RBK Dr (EC 2.7.1.16, 2.7.1.47), encoded by WP_074308671.1.